CDP-diacylglycerol degradation in Gillisella taibaishanensis

Class: Phospholipid metabolism. Proteins placed by automatic annotation (unreviewed entries).

Sub-pathway: phosphatidate from CDP-diacylglycerol
Step 1 of 1: CDP-diacylglycerol diphosphatase (EC 3.6.1.26). Genes: BJF91_02665 (A0A1Q9ABC3)
  a CDP-1,2-diacyl-sn-glycerol + H2O = a 1,2-diacyl-sn-glycero-3-phosphate + CMP + 2 H(+) [RHEA:15221]
